1,2-propanediol degradation in Suipraeoptans intestinalis

Class: Polyol metabolism. Proteins placed by automatic annotation (unreviewed entries).

Member: phosphate propanoyltransferase (EC 2.3.1.222). Genes: FYJ34_04280 (A0A6N7USG0)
  propanoyl-CoA + phosphate = propanoyl phosphate + CoA [RHEA:28046]
